Sphingolipid metabolism in Capsicum baccatum

Class: Lipid metabolism. Proteins placed by automatic annotation (unreviewed entries).

Member: serine C-palmitoyltransferase (EC 2.3.1.50). Genes: CQW23_31544 (A0A2G2V7A5)
  L-serine + hexadecanoyl-CoA + H(+) = 3-oxosphinganine + CO2 + CoA [RHEA:14761]
Other members. Genes: CQW23_25856 (A0A2G2VM55), CQW23_06571 (A0A2G2X3V0), CQW23_07956 (A0A2G2X7K0)
